Pathway: Tyrosine metabolism - Aureococcus anophagefferens
KEGG pathway aaf00350
Organism: Aureococcus anophagefferens (Eukaryotes > Protists > Stramenopiles > Pelagophytes)
Genes are placed on KEGG's reference pathway by orthology. The organism may not use every step.
Class: Metabolism > Amino acid metabolism

## Reactions
L-Tyrosine <=> 3-(4-Hydroxyphenyl)pyruvate. L-Tyrosine + 2-Oxoglutarate <=> 3-(4-Hydroxyphenyl)pyruvate + L-Glutamate (R00734, EC 2.6.1.1). Catalysed by aspartate aminotransferase, cytoplasmic: AURANDRAFT_27031; aspartate aminotransferase, mitochondrial: AURANDRAFT_21841, AURANDRAFT_27395, AURANDRAFT_58638; bifunctional aspartate aminotransferase and glutamate/aspartate-prephenate aminotransferase: AURANDRAFT_21970.
Homogentisate => 4-Maleylacetoacetate. Homogentisate + Oxygen <=> 4-Maleylacetoacetate (R02519, EC 1.13.11.5). Catalysed by homogentisate 1,2-dioxygenase: AURANDRAFT_21113.
4-Fumarylacetoacetate => Acetoacetate + Fumarate. Acetoacetate + Fumarate <=> 4-Fumarylacetoacetate + H2O (R01364, EC 3.7.1.2). Catalysed by fumarylacetoacetase: AURANDRAFT_11473.
L-Tyrosine => 3,4-Dihydroxy-L-phenylalanine. L-Tyrosine + Oxygen <=> 3,4-Dihydroxy-L-phenylalanine + H2O (R00731, EC 1.14.18.1). Catalysed by tyrosinase: AURANDRAFT_62829.
3,4-Dihydroxyphenylacetate => Homovanillate. S-Adenosyl-L-methionine + 3,4-Dihydroxyphenylacetate <=> S-Adenosyl-L-homocysteine + Homovanillate (R03304, EC 2.1.1.6). Catalysed by catechol O-methyltransferase: AURANDRAFT_61383, AURANDRAFT_7169.
5,6-Dihydroxyindole => Indole-5,6-quinone. 2 5,6-Dihydroxyindole + Oxygen <=> 2 Indole-5,6-quinone + 2 H2O (R04884, EC 1.14.18.1). Catalysed by tyrosinase: AURANDRAFT_62829.
L-Tyrosine => Dopaquinone. 3,4-Dihydroxy-L-phenylalanine + L-Tyrosine + Oxygen <=> Dopaquinone + 3,4-Dihydroxy-L-phenylalanine + H2O (R02078, EC 1.14.18.1). Catalysed by tyrosinase: AURANDRAFT_62829.
3-(4-Hydroxyphenyl)pyruvate <=> 2-Hydroxy-3-(4-hydroxyphenyl)propenoate (R03342, EC 5.3.2.1). Catalysed by phenylpyruvate tautomerase: AURANDRAFT_30541.
2,4-Dihydroxyhept-2-enedioate => Succinate semialdehyde. Succinate semialdehyde + Pyruvate <=> 2,4-Dihydroxyhept-2-enedioate (R01647, EC 4.1.2.52). Catalysed by 4-hydroxy-2-oxoheptanedioate aldolase: AURANDRAFT_29953.
Dopamine => 3-Methoxytyramine. S-Adenosyl-L-methionine + Dopamine <=> S-Adenosyl-L-homocysteine + 3-Methoxytyramine (R04301, EC 2.1.1.6). Catalysed by catechol O-methyltransferase: AURANDRAFT_61383, AURANDRAFT_7169.
3,4-Dihydroxymandelate <=> 3-Methoxy-4-hydroxymandelate. S-Adenosyl-L-methionine + 3,4-Dihydroxymandelate <=> S-Adenosyl-L-homocysteine + 3-Methoxy-4-hydroxymandelate (R04887, EC 2.1.1.6). Catalysed by catechol O-methyltransferase: AURANDRAFT_61383, AURANDRAFT_7169.
L-Noradrenaline => L-Normetanephrine. S-Adenosyl-L-methionine + L-Noradrenaline <=> S-Adenosyl-L-homocysteine + L-Normetanephrine (R02534, EC 2.1.1.6). Catalysed by catechol O-methyltransferase: AURANDRAFT_61383, AURANDRAFT_7169.
L-Adrenaline => L-Metanephrine. S-Adenosyl-L-methionine + L-Adrenaline <=> S-Adenosyl-L-homocysteine + L-Metanephrine (R02920, EC 2.1.1.6). Catalysed by catechol O-methyltransferase: AURANDRAFT_61383, AURANDRAFT_7169.
3,4-Dihydroxyphenylethyleneglycol <=> 3,4-Dihydroxymandelaldehyde. 3,4-Dihydroxyphenylethyleneglycol + NAD+ <=> 3,4-Dihydroxymandelaldehyde + NADH + H+ (R04880, EC 1.1.1.1). Catalysed by S-(hydroxymethyl)glutathione dehydrogenase / alcohol dehydrogenase: AURANDRAFT_70084.
3,4-Dihydroxyphenylethyleneglycol => 3-Methoxy-4-hydroxyphenylethyleneglycol. S-Adenosyl-L-methionine + 3,4-Dihydroxyphenylethyleneglycol <=> S-Adenosyl-L-homocysteine + 3-Methoxy-4-hydroxyphenylethyleneglycol (R04881, EC 2.1.1.6). Catalysed by catechol O-methyltransferase: AURANDRAFT_61383, AURANDRAFT_7169.
